AMP biosynthesis via de novo pathway in Neobacillus cucumis

Class: Purine metabolism. Proteins placed by automatic annotation (unreviewed entries).

Sub-pathway: AMP from IMP
Step 1 of 2: adenylosuccinate synthase (EC 6.3.4.4). Genes: purA (CVD27_20920, A0A2N5H9K8)
  IMP + L-aspartate + GTP = N(6)-(1,2-dicarboxyethyl)-AMP + GDP + phosphate + 2 H(+) [RHEA:15753]
Step 2 of 2: adenylosuccinate lyase (EC 4.3.2.2). Genes: CVD27_00735 (A0A2N5HW33)
  (2S)-2-[5-amino-1-(5-phospho-beta-D-ribosyl)imidazole-4-carboxamido]succinate = 5-amino-1-(5-phospho-beta-D-ribosyl)imidazole-4-carboxamide + fumarate [RHEA:23920]
  N(6)-(1,2-dicarboxyethyl)-AMP = fumarate + AMP [RHEA:16853]
